A KEGG organism pathway
Organism: Monodelphis domestica (gray short-tailed opossum) (Eukaryotes > Animals > Mammals > Didelphimorphia)
Genes are placed on KEGG's reference pathway by orthology. The organism may not use every step.

## Interactions and regulation (reference wiring, genes placed by orthology)
- Key: -> activation, -| inhibition, => induced expression, =| repressed expression, --- binding, -+- dissociation, ..> indirect effect, -/- lost interaction, ... state change.
- RET/NCOA4 ..> HRAS group (HRAS, KRAS, NRAS, 100022523 [NRAS])
- HRAS group -> BRAF
- BRAF -> MAP2K1/MAP2K2 (phosphorylation)
- MAP2K1/MAP2K2 -> MAPK3/MAPK1 (phosphorylation)
- NTRK1 group (NTRK1, TPM3, TPR, TFG) ..> HRAS group
- PPARG/PAX8 --- RXRA/RXRB/RXRG
- TP53 -/- CDKN1A; GADD45G/GADD45B/GADD45A; BAX; BAK1; DDB2/100021792 [DDB2]; POLK
- CTNNB1 -+- CDH1
- CTNNB1 -> TCF7 group (TCF7, TCF7L1, TCF7L2, LEF1)
- TCF7 group => MYC; CCND1

## Genes
- CTNNB1 (100022896): catenin beta 1 [K02105]
- BAX (100030412): BCL2 associated X, apoptosis regulator [K02159]
- TCF7 (100017589): transcription factor 7 (T-cell specific, HMG-box) [K02620]
- HRAS (100032921): HRas proto-oncogene, GTPase [K02833]
- NTRK1 (100618744): neurotrophic receptor tyrosine kinase 1 [K03176; EC 2.7.10.1]
- POLK (100014509): DNA polymerase kappa [K03511; EC 2.7.7.7]
- BRAF (100024057): B-Raf proto-oncogene, serine/threonine kinase [K04365; EC 2.7.11.1]
- MAP2K1 (100018410): mitogen-activated protein kinase kinase 1 [K04368; EC 2.7.12.2]
- MAP2K2 (100018044): mitogen-activated protein kinase kinase 2 [K04369; EC 2.7.12.2]
- MAPK3 (100012916): mitogen-activated protein kinase 3 [K04371; EC 2.7.11.24]
- MAPK1 (100028096): mitogen-activated protein kinase 1 [K04371; EC 2.7.11.24]
- MYC (100032344): v-myc avian myelocytomatosis viral oncogene homolog [K04377]
- GADD45G (100010225): growth arrest and DNA damage inducible gamma [K04402]
- GADD45B (100014651): growth arrest and DNA damage inducible beta [K04402]
- GADD45A (100016952): growth arrest and DNA damage inducible alpha [K04402]
- TP53 (497248): tumor protein p53 [K04451]
- TCF7L1 (100030368): transcription factor 7 like 1 [K04490]
- TCF7L2 (100021451): transcription factor 7 like 2 [K04491]
- LEF1 (100011783): lymphoid enhancer binding factor 1 [K04492]
- CCND1 (100013257): cyclin D1 [K04503]
- RET (100016023): ret proto-oncogene [K05126; EC 2.7.10.1]
- CDH1 (100027800): cadherin 1 [K05689]
- CDKN1A (100029103): cyclin dependent kinase inhibitor 1A [K06625]
- KRAS (554186): KRAS proto-oncogene, GTPase [K07827]
- 100022523: GTPase NRas-like [K07828]
- NRAS (554197): neuroblastoma RAS viral oncogene homolog [K07828]
- RXRA (100019466): retinoid X receptor alpha [K08524]
- RXRB (100027006): retinoid X receptor beta [K08525]
- RXRG (100016615): retinoid X receptor gamma [K08526]
- PPARG (100025091): peroxisome proliferator activated receptor gamma [K08530]
- NCOA4 (100019861): nuclear receptor coactivator 4 [K09289]
- TPM3 (100015402): tropomyosin 3 [K09290]
- TPR (100019129): translocated promoter region, nuclear basket protein [K09291]
- TFG (100013086): TRK-fused gene [K09292]
- PAX8 (100026381): paired box 8 [K09293]
- DDB2 (100016157): damage specific DNA binding protein 2 [K10140]
- 100021792: DNA damage-binding protein 2-like [K10140]
- BAK1 (100027503): BCL2 antagonist/killer 1 [K14021]

This pathway is Thyroid cancer - Monodelphis domestica (gray short-tailed opossum).
KEGG pathway mdo05216
Class: Human Diseases > Cancer: specific types
